Aminoacyl-tRNA biosynthesis - Jeotgalibaca ciconiae
KEGG pathway jeh00970
Organism: Jeotgalibaca ciconiae (Prokaryotes > Bacteria > Bacilli > Jeotgalibaca)
Projected from a reference pathway through KEGG orthologs, so not all of it need apply to this organism.
Class: Genetic Information Processing > Translation

## Reactions
- L-Tyrosine => L-Tyrosyl-tRNA(Tyr). ATP + L-Tyrosine + tRNA(Tyr) <=> AMP + Diphosphate + L-Tyrosyl-tRNA(Tyr) (R02918, EC 6.1.1.1). Catalysed by tyrosyl-tRNA synthetase: EJN90_03845.
- L-Alanine => L-Alanyl-tRNA. ATP + L-Alanine + tRNA(Ala) <=> AMP + Diphosphate + L-Alanyl-tRNA (R03038, EC 6.1.1.7). Catalysed by alanyl-tRNA synthetase: EJN90_11140.
- L-Arginine => L-Arginyl-tRNA(Arg). ATP + L-Arginine + tRNA(Arg) <=> AMP + Diphosphate + L-Arginyl-tRNA(Arg) (R03646, EC 6.1.1.19). Catalysed by arginyl-tRNA synthetase: EJN90_08425.
- L-Asparagine => L-Asparaginyl-tRNA(Asn). ATP + L-Asparagine + tRNA(Asn) <=> AMP + Diphosphate + L-Asparaginyl-tRNA(Asn) (R03648, EC 6.1.1.22). Catalysed by asparaginyl-tRNA synthetase: EJN90_12085.
- L-Asparaginyl-tRNA(Asn) => L-Aspartyl-tRNA(Asn). L-Asparaginyl-tRNA(Asn) + L-Glutamate + Orthophosphate + ADP <=> L-Aspartyl-tRNA(Asn) + L-Glutamine + ATP + H2O (R04212, EC 6.3.5.6). Catalysed by aspartyl-tRNA(Asn)/glutamyl-tRNA(Gln) amidotransferase subunit A: gatA (EJN90_08355); aspartyl-tRNA(Asn)/glutamyl-tRNA(Gln) amidotransferase subunit B: gatB (EJN90_08360); aspartyl-tRNA(Asn)/glutamyl-tRNA(Gln) amidotransferase subunit C: gatC (EJN90_08350).
- L-Cysteine => L-Cysteinyl-tRNA(Cys). ATP + L-Cysteine + tRNA(Cys) <=> AMP + Diphosphate + L-Cysteinyl-tRNA(Cys) (R03650, EC 6.1.1.16). Catalysed by cysteinyl-tRNA synthetase: EJN90_05690.
- L-Glutamate => L-Glutamyl-tRNA(Gln). ATP + L-Glutamate + tRNA(Gln) <=> AMP + Diphosphate + L-Glutamyl-tRNA(Gln) (R03651, EC 6.1.1.24). Catalysed by nondiscriminating glutamyl-tRNA synthetase: EJN90_05695.
- Glutaminyl-tRNA => L-Glutamyl-tRNA(Gln). Glutaminyl-tRNA + L-Glutamate + Orthophosphate + ADP <=> L-Glutamyl-tRNA(Gln) + L-Glutamine + ATP + H2O (R03905, EC 6.3.5.7). Catalysed by aspartyl-tRNA(Asn)/glutamyl-tRNA(Gln) amidotransferase subunit A: gatA; aspartyl-tRNA(Asn)/glutamyl-tRNA(Gln) amidotransferase subunit B: gatB; aspartyl-tRNA(Asn)/glutamyl-tRNA(Gln) amidotransferase subunit C: gatC.
- Glycine => Glycyl-tRNA(Gly). ATP + Glycine + tRNA(Gly) <=> AMP + Diphosphate + Glycyl-tRNA(Gly) (R03654, EC 6.1.1.14). Catalysed by glycyl-tRNA synthetase alpha chain: glyQ (EJN90_12780); glycyl-tRNA synthetase beta chain: EJN90_12775.
- L-Histidine => L-Histidyl-tRNA(His). ATP + L-Histidine + tRNA(His) <=> AMP + Diphosphate + L-Histidyl-tRNA(His) (R03655, EC 6.1.1.21). Catalysed by histidyl-tRNA synthetase: EJN90_12835.
- L-Isoleucine => L-Isoleucyl-tRNA(Ile). ATP + L-Isoleucine + tRNA(Ile) <=> AMP + Diphosphate + L-Isoleucyl-tRNA(Ile) (R03656, EC 6.1.1.5). Catalysed by isoleucyl-tRNA synthetase: EJN90_10870.
- L-Leucine => L-Leucyl-tRNA. ATP + L-Leucine + tRNA(Leu) <=> AMP + Diphosphate + L-Leucyl-tRNA (R03657, EC 6.1.1.4). Catalysed by leucyl-tRNA synthetase: EJN90_13250.
- L-Lysine => L-Lysyl-tRNA. ATP + L-Lysine + tRNA(Lys) <=> AMP + Diphosphate + L-Lysyl-tRNA (R03658, EC 6.1.1.6). Catalysed by lysyl-tRNA synthetase, class II: lysS (EJN90_03625).
- L-Methionine => L-Methionyl-tRNA. ATP + L-Methionine + tRNA(Met) <=> AMP + Diphosphate + L-Methionyl-tRNA (R03659, EC 6.1.1.10). Catalysed by methionyl-tRNA synthetase: metG (EJN90_03830).
- L-Methionyl-tRNA + 10-Formyltetrahydrofolate <=> Tetrahydrofolate + N-Formylmethionyl-tRNA (R03940, EC 2.1.2.9). Catalysed by methionyl-tRNA formyltransferase: EJN90_11425.
- L-Phenylalanine => L-Phenylalanyl-tRNA(Phe). ATP + L-Phenylalanine + tRNA(Phe) <=> AMP + Diphosphate + L-Phenylalanyl-tRNA(Phe) (R03660, EC 6.1.1.20). Catalysed by phenylalanyl-tRNA synthetase alpha chain: EJN90_13205; phenylalanyl-tRNA synthetase beta chain: EJN90_13200.
- L-Proline => L-Prolyl-tRNA(Pro). ATP + L-Proline + tRNA(Pro) <=> AMP + Diphosphate + L-Prolyl-tRNA(Pro) (R03661, EC 6.1.1.15). Catalysed by prolyl-tRNA synthetase: EJN90_07780.
- L-Serine => L-Seryl-tRNA(Ser). ATP + L-Serine + tRNA(Ser) <=> AMP + Diphosphate + L-Seryl-tRNA(Ser) (R03662, EC 6.1.1.11). Catalysed by seryl-tRNA synthetase: EJN90_06710.
- L-Threonine => L-Threonyl-tRNA(Thr). ATP + L-Threonine + tRNA(Thr) <=> AMP + Diphosphate + L-Threonyl-tRNA(Thr) (R03663, EC 6.1.1.3). Catalysed by threonyl-tRNA synthetase: thrS (EJN90_10505).
- L-Tryptophan => L-Tryptophanyl-tRNA(Trp). ATP + L-Tryptophan + tRNA(Trp) <=> AMP + Diphosphate + L-Tryptophanyl-tRNA(Trp) (R03664, EC 6.1.1.2). Catalysed by tryptophanyl-tRNA synthetase: trpS (EJN90_10560).
- L-Valine => L-Valyl-tRNA(Val). ATP + L-Valine + tRNA(Val) <=> AMP + Diphosphate + L-Valyl-tRNA(Val) (R03665, EC 6.1.1.9). Catalysed by valyl-tRNA synthetase: EJN90_10960.
- L-Aspartate => L-Aspartyl-tRNA(Asp). tRNA(Asp) + L-Aspartate + ATP <=> L-Aspartyl-tRNA(Asp) + Diphosphate + AMP (R05577, EC 6.1.1.12). Catalysed by aspartyl-tRNA synthetase: aspS (EJN90_12830).
- L-Glutamate => L-Glutamyl-tRNA(Glu). tRNA(Glu) + L-Glutamate + ATP <=> L-Glutamyl-tRNA(Glu) + Diphosphate + AMP (R05578, EC 6.1.1.24). Catalysed by nondiscriminating glutamyl-tRNA synthetase: EJN90_05695.
- L-Serine => L-Seryl-tRNA(Sec). ATP + L-Serine + tRNA(Sec) <=> AMP + Diphosphate + L-Seryl-tRNA(Sec) (R08218, EC 6.1.1.11). Catalysed by seryl-tRNA synthetase: EJN90_06710.

## Other genes on the map
- EJN90_06730: tRNA-Ala [K14218]
- EJN90_06785: tRNA-Ala [K14218]
- EJN90_13350: tRNA-Ala [K14218]
- EJN90_00400: tRNA-Arg [K14219]
- EJN90_05540: tRNA-Arg [K14219]
- EJN90_05965: tRNA-Arg [K14219]
- EJN90_09000: tRNA-Arg [K14219]
- EJN90_12975: tRNA-Arg [K14219]
- EJN90_13360: tRNA-Arg [K14219]
- EJN90_06745: tRNA-Asn [K14220]
- EJN90_06760: tRNA-Asn [K14220]
- EJN90_10245: tRNA-Asn [K14220]
- EJN90_05900: tRNA-Asp [K14221]
- EJN90_05925: tRNA-Asp [K14221]
- EJN90_13335: tRNA-Asp [K14221]
- EJN90_05870: tRNA-Cys [K14222]
- EJN90_05875: tRNA-Gln [K14223]
- EJN90_06940: tRNA-Gln [K14223]
- EJN90_10275: tRNA-Gln [K14223]
- EJN90_05910: tRNA-Glu [K14224]
- EJN90_05940: tRNA-Glu [K14224]
- EJN90_10255: tRNA-Glu [K14224]
- EJN90_13290: tRNA-Glu [K14224]
- EJN90_13315: tRNA-Glu [K14224]
- EJN90_05920: tRNA-Gly [K14225]
- EJN90_05975: tRNA-Gly [K14225]
- EJN90_13295: tRNA-Gly [K14225]
- EJN90_13330: tRNA-Gly [K14225]
- EJN90_13365: tRNA-Gly [K14225]
- EJN90_05880: tRNA-His [K14226]
- EJN90_10270: tRNA-His [K14226]
- EJN90_05915: tRNA-Ile [K14227]
- EJN90_06725: tRNA-Ile [K14227]
- EJN90_06780: tRNA-Ile [K14227]
- EJN90_13325: tRNA-Ile [K14227]
- EJN90_00725: tRNA-Leu [K14228]
- EJN90_05865: tRNA-Leu [K14228]
- EJN90_05970: tRNA-Leu [K14228]
- EJN90_05985: tRNA-Leu [K14228]
- EJN90_13375: tRNA-Leu [K14228]
- EJN90_05550: tRNA-Lys [K14229]
- EJN90_05990: tRNA-Lys [K14229]
- EJN90_06025: tRNA-Lys [K14229]
- EJN90_13380: tRNA-Lys [K14229]
- EJN90_05930: tRNA-Met [K14230]
- EJN90_05950: tRNA-Met [K14230]
- EJN90_05955: tRNA-Met [K14230]
- EJN90_13305: tRNA-Met [K14230]
- EJN90_13340: tRNA-Met [K14230]
- EJN90_13345: tRNA-Met [K14230]
- EJN90_05895: tRNA-Phe [K14231]
- EJN90_10260: tRNA-Phe [K14231]
- EJN90_13300: tRNA-Phe [K14231]
- EJN90_05960: tRNA-Pro [K14232]
- EJN90_13355: tRNA-Pro [K14232]
- EJN90_05935: tRNA-Ser [K14233]
- EJN90_05945: tRNA-Ser [K14233]
- EJN90_08830: tRNA-Ser [K14233]
- EJN90_10250: tRNA-Ser [K14233]
- EJN90_13310: tRNA-Ser [K14233]
- EJN90_13320: tRNA-Ser [K14233]
- EJN90_05545: tRNA-Thr [K14234]
- EJN90_05980: tRNA-Thr [K14234]
- EJN90_06750: tRNA-Thr [K14234]
- EJN90_06805: tRNA-Thr [K14234]
- EJN90_13370: tRNA-Thr [K14234]
- EJN90_05885: tRNA-Trp [K14235]
- EJN90_05890: tRNA-Tyr [K14236]
- EJN90_06935: tRNA-Tyr [K14236]
- EJN90_10265: tRNA-Tyr [K14236]
- EJN90_05555: tRNA-Val [K14237]
- EJN90_05905: tRNA-Val [K14237]
- EJN90_05995: tRNA-Val [K14237]
- EJN90_13385: tRNA-Val [K14237]
